Organism: Szabonella alba. Proteins placed by automatic annotation (unreviewed entries).

Sub-pathway: phosphatidylglycerol from CDP-diacylglycerol
Step 2 of 2: phosphatidylglycerophosphatase (EC 3.1.3.27). Genes: JL811_08255 (A0A8K0V7L1)
  a 1,2-diacyl-sn-glycero-3-phospho-(1'-sn-glycero-3'-phosphate) + H2O = a 1,2-diacyl-sn-glycero-3-phospho-(1'-sn-glycerol) + phosphate [RHEA:33751]

Pathway: phosphatidylglycerol biosynthesis (phospholipid metabolism) in Szabonella alba.
